Organism: Secale cereale
Source: MapMan bin assignment (PLAZA 5.0)

Genes assigned to this bin (1):
- GWHGASIY000759

MapMan bin: Secondary metabolism > terpenoids > carotenoid biosynthesis > carotenes > carotenoid isomerase (CrtISO)
Identifier: 9.1.6.1.7
Parent bin: Secondary metabolism > terpenoids > carotenoid biosynthesis > carotenes
